Organism: Chinchilla lanigera
Source: Rat Genome Database Pathway Ontology annotations
Evidence codes: ISO sequence orthology

Genes annotated directly (1):
- Abca3 (ATP binding cassette subfamily A member 3): ISO PMID:15985750

Pathway: altered surfactant homeostasis pathway
A surfactant homeostatic pathway that deviates from what its normal course should be. Mutations in surfactant proteins and in ABCA3 - a member of the ABC transporters have been implicated in the altered pathway and associated with conditions such as Respiratory Distress Syndrome (RDS) in newborns and lung diseases in infants.
Identifier: PW:0000424
Parent terms: is a altered homeostasis pathway; is a surfactant homeostasis pathway
